Chromatin organisation > nucleosome remodeling > ISWI chromatin remodeling complexes > ISWI-CDM complex
Spirodela polyrhiza, MapMan bin assignment (PLAZA 5.0)

Identifier: 12.4.2.2
Parent bin: Chromatin organisation > nucleosome remodeling > ISWI chromatin remodeling complexes
Child terms with annotated genes: Chromatin organisation > nucleosome remodeling > ISWI chromatin remodeling complexes > ISWI-CDM complex > component DDP (2); Chromatin organisation > nucleosome remodeling > ISWI chromatin remodeling complexes > ISWI-CDM complex > component MSI3 (1)

Chromatin organisation > nucleosome remodeling > ISWI chromatin remodeling complexes > ISWI-CDM complex > component DDP (2):
- Spipo7G0033000
- Spipo22G0005800

Chromatin organisation > nucleosome remodeling > ISWI chromatin remodeling complexes > ISWI-CDM complex > component MSI3 (1):
- Spipo1G0068400
